Inorganic Ion Transport and Metabolism in Mycoplasma hyorhinis SK76
Subsystem of EMBL GEMs Mycoplasma hyorhinis SK76, a genome-scale metabolic model of Mycoplasma hyorhinis SK76. It holds 3 reactions and 2 genes.
The model file names no subsystems; reactions are grouped by the subsystem or pathway that their identifiers have in BiGG, VMH, KEGG or MetaCyc, so a group may be only a fragment of its pathway.

- ATP [cytosol] + H2O [cytosol] + Magnesium [periplasm] => ADP [cytosol] + H+ [cytosol] + Magnesium [cytosol] + Phosphate [cytosol]. Magnesium (Mg+2) ABC transporter (ubtake, periplasm) (EC 3.6.3.2), encoded by mgtE or D2830_RS01350.
- Ammonium [periplasm] <=> Ammonium [cytosol]. Ammonia reversible transport (periplasm), spontaneous (no gene).
- H+ [periplasm] + Phosphate [periplasm] <=> H+ [cytosol] + Phosphate [cytosol]. Phosphate reversible transport via symport (periplasm), no gene assigned.

Genes: mgtE, D2830_RS01350